Fructose and mannose metabolism in Prevotella buccae (metagenomic species pangenome msp_0616)
Subsystem of Gut microbiome atlas model msp_0616, a genome-scale metabolic model of Prevotella buccae (metagenomic species pangenome msp_0616). It holds 13 reactions.
The model file names no subsystems; reactions are grouped by the subsystem or pathway that their identifiers have in BiGG, VMH, KEGG or MetaCyc, so a group may be only a fragment of its pathway.

1. D-Mannose 6-phosphate 1,6-phosphomutase (rxn01329), EC 5.4.2.8
   D-mannose-6-phosphate <=> D-Mannose1-phosphate  (cytosol)

2. GTP:alpha-D-mannose-1-phosphate guanylyltransferase (rxn00641), EC 2.7.7.13
   GTP + D-Mannose1-phosphate <=> PPi + GDP-mannose  (cytosol)

3. GDPmannose 4,6-hydro-lyase (rxn00642), EC 4.2.1.47
   GDP-mannose => H2O + GDP-4-dehydro-D-rhamnose  (cytosol)

4. GDP-6-deoxy-D-mannose:NAD+ 4-oxidoreductase (rxn02438), EC 1.1.1.187, 1.1.1.281
   NADH + H+ + GDP-4-dehydro-D-rhamnose => NAD + GDP-D-rhamnose  (cytosol)

5. GDP-6-deoxy-D-mannose:NADP+ 4-oxidoreductase (rxn02440), EC 1.1.1.187, 1.1.1.281
   NADP + GDP-D-rhamnose <=> NADPH + H+ + GDP-4-dehydro-D-rhamnose  (cytosol)

6. GDP-L-fucose:NADP+ 4-oxidoreductase (3,5-epimerizing) (rxn03962), EC 1.1.1.271
   NADPH + H+ + GDP-4-dehydro-D-rhamnose => NADP + GDP-L-fucose  (cytosol)

7. L-Rhamnose ketol-isomerase (rxn01761), EC 5.3.1.14
   L-Rhamnose <=> L-Rhamnulose  (cytosol)

8. ATP:L-rhamnulose 1-phosphotransferase (rxn02161), EC 2.7.1.5
   ATP + L-Rhamnulose <=> ADP + L-Rhamnulose 1-phosphate  (cytosol)

9. L-Rhamnulose-1-phosphate lactaldehyde-lyase (rxn01621), EC 4.1.2.19
   L-Rhamnulose 1-phosphate <=> Glycerone-phosphate + L-Lactaldehyde  (cytosol)

10. D-sorbitol-6-phosphate:NAD 2-oxidoreductase (rxn03886), EC 1.1.1.140
   NAD + Sorbitol 6-phosphate <=> NADH + H+ + D-fructose-6-phosphate  (cytosol)

11. Protein-N(pai)-phosphohistidine:sugar N(pai)-phosphotransferase (rxn06348), EC 2.7.1.69
   H+ + D-Fructose + Protein N-pros-phosphohistidine => D-fructose-1-phosphate + Protein histidine  (cytosol)

12. D-Fructose 1-phosphate D-glyceraldehyde-3-phosphate-lyase (rxn01870), EC 4.1.2.13
   D-fructose-1-phosphate => Glycerone-phosphate + D-Glyceraldehyde  (cytosol)

13. ATP:D-glyceraldehyde 3-phosphotransferase (rxn00780), EC 2.7.1.28
   ATP + D-Glyceraldehyde => ADP + Glyceraldehyde3-phosphate  (cytosol)